Na+-translocating Fd:NADH oxidoreductase in Natranaerofaba carboxydovora ANCO1

Genome GCF_022539405.1 (Clostridia); 6 of 6 orthologous groups present.

- RnfA, Na+-translocating ferredoxin:NAD+ oxidoreductase RNF, RnfA subunit (COG4657; EC 7.2.1.2): ACONDI_RS01980 (WP_241079818.1, 191 aa)
  2 reduced [2Fe-2S]-[ferredoxin] + Na(+)(in) + NAD(+) + H(+) = 2 oxidized [2Fe-2S]-[ferredoxin] + Na(+)(out) + NADH
- RnfB, Na+-translocating ferredoxin:NAD+ oxidoreductase RNF, RnfB subunit (COG2878; EC 7.2.1.2): ACONDI_RS01520 (WP_241079740.1, 749 aa), ACONDI_RS01985 (WP_241079819.1, 271 aa), ACONDI_RS05780 (WP_241080519.1, 596 aa), ACONDI_RS12145 (WP_277397773.1, 604 aa), ACONDI_RS14620 (WP_277397862.1, 327 aa)
  2 reduced [2Fe-2S]-[ferredoxin] + Na(+)(in) + NAD(+) + H(+) = 2 oxidized [2Fe-2S]-[ferredoxin] + Na(+)(out) + NADH
- RnfC, Na+-translocating ferredoxin:NAD+ oxidoreductase  RNF, RnfC subunit (COG4656; EC 7.2.1.2): ACONDI_RS01960 (WP_241079814.1, 443 aa), ACONDI_RS08405 (WP_241078086.1, 190 aa)
  2 reduced [2Fe-2S]-[ferredoxin] + Na(+)(in) + NAD(+) + H(+) = 2 oxidized [2Fe-2S]-[ferredoxin] + Na(+)(out) + NADH
- RnfD, Na+-translocating ferredoxin:NAD+ oxidoreductase  RNF, RnfD subunit (COG4658; EC 7.2.1.2): ACONDI_RS01965 (WP_241079815.1, 304 aa)
  2 reduced [2Fe-2S]-[ferredoxin] + Na(+)(in) + NAD(+) + H(+) = 2 oxidized [2Fe-2S]-[ferredoxin] + Na(+)(out) + NADH
- RnfE, Na+-translocating ferredoxin:NAD+ oxidoreductase  RNF, RnfE subunit (COG4660; EC 7.2.1.2): ACONDI_RS01975 (WP_241079817.1, 204 aa)
  2 reduced [2Fe-2S]-[ferredoxin] + Na(+)(in) + NAD(+) + H(+) = 2 oxidized [2Fe-2S]-[ferredoxin] + Na(+)(out) + NADH
- RnfG, Na+-translocating ferredoxin:NAD+ oxidoreductase RNF, RnfG subunit (COG4659; EC 7.2.1.2): ACONDI_RS01970 (WP_241079816.1, 274 aa)
  2 reduced [2Fe-2S]-[ferredoxin] + Na(+)(in) + NAD(+) + H(+) = 2 oxidized [2Fe-2S]-[ferredoxin] + Na(+)(out) + NADH
